Nucleotide interconversion in Prevotella oris F0302
Subsystem of AGORA2 Prevotella oris F0302, a genome-scale metabolic model of Prevotella oris F0302, version 2.01. It holds 44 reactions and 22 genes.
Reactions are grouped by the subsystem they have in other AGORA2 strains.

1. 2,3-Cyclic UMP 3-nucleotidohydrolase, EC 3.1.4.16
   2,3-cyclic UMP(1-) + H2O → 3-UMP(2-) + H+  (cytoplasm)
   Genes: HMPREF0971_RS10885 or HMPREF0971_RS11790

2. 2,3-Cyclic CMP 3-nucleotidohydrolase, EC 3.1.4.16
   2,3-Cyclic CMP + H2O → 3-cmp + H+  (cytoplasm)
   Genes: HMPREF0971_RS11790 or HMPREF0971_RS10885

3. 2,3-Cyclic AMP 3-nucleotidohydrolase, EC 3.1.4.16
   2,3-Cyclic AMP + H2O → 3-AMP(2-) + H+  (cytoplasm)
   Genes: HMPREF0971_RS11790 or HMPREF0971_RS10885

4. 2,3-Cyclic GMP 3-nucleotidohydrolase, EC 3.1.4.16
   2,3-Cyclic GMP + H2O → 3-GMP + H+  (cytoplasm)
   Genes: HMPREF0971_RS10885 or HMPREF0971_RS11790

5. Adenylate Kinase, EC 2.7.4.3
   AMP + ATP ⇌ 2 ADP  (cytoplasm)
   Genes: HMPREF0971_RS02400

6. Adenylosuccinate Synthase, EC 6.3.4.4
   L-aspartate + GTP + IMP → N6-(1,2-Dicarboxyethyl)-AMP + GDP + 2 H+ + phosphate  (cytoplasm)
   Genes: HMPREF0971_RS11085

7. 3, 5-Bisphosphate Nucleotidase, EC 3.1.3.7, 3.1.3.97
   H2O + adenosine 3,5-bismonophosphate(4-) → AMP + phosphate  (cytoplasm)

8. ATPcytidine 5-Phosphotransferase, EC 2.7.1.213, 2.7.1.48
   ATP + Cytidine → ADP + CMP + H+  (cytoplasm)
   Genes: HMPREF0971_RS09765 or HMPREF0971_RS06415

9. cytidine kinase (GTP), EC 2.7.1.213, 2.7.1.48
   Cytidine + GTP → CMP + GDP + H+  (cytoplasm)
   Genes: HMPREF0971_RS06415 or HMPREF0971_RS09765

10. ITPcytidine 5-phosphotransferase, EC 2.7.4.14
   Cytidine + ITP(3-) → CMP + H+ + IDP(3-)  (cytoplasm)
   Genes: HMPREF0971_RS01805 or HMPREF0971_RS01960

11. Cytidylate Kinase (CMP), EC 2.7.4.14, 2.7.4.25
   ATP + CMP ⇌ ADP + CDP  (cytoplasm)
   Genes: HMPREF0971_RS01960 or HMPREF0971_RS01805

12. Cytidylate Kinase (dCMP), EC 2.7.4.13, 2.7.4.14, 2.7.4.25
   ATP + dCMP ⇌ ADP + dCDP  (cytoplasm)
   Genes: HMPREF0971_RS01960 or HMPREF0971_RS01805

13. Deoxyuridine Kinase (ATP:Deoxyuridine), EC 2.7.1.145, 2.7.1.21
   ATP + Deoxyuridine → ADP + dUMP + H+  (cytoplasm)
   Genes: HMPREF0971_RS02160

14. Deoxyuridine Phosphorylase, EC 2.4.2.1, 2.4.2.2, 2.4.2.3, 2.4.2.4
   Deoxyuridine + phosphate ⇌ 2-Deoxy-D-ribose 1-phosphate + uracil  (cytoplasm)
   Genes: HMPREF0971_RS04845 or HMPREF0971_RS00770

15. IMP Dehydrogenase, EC 1.1.1.205
   H2O + IMP + NAD+ → H+ + NADH + Xanthosine 5-phosphate  (cytoplasm)
   Genes: HMPREF0971_RS03785

16. GMP Synthase, EC 6.3.5.2
   ATP + L-glutamine + H2O + Xanthosine 5-phosphate → AMP + L-glutamate + GMP + 2 H+ + Diphosphate  (cytoplasm)
   Genes: HMPREF0971_RS04885

17. Guanylate Kinase (GMP:ATP), EC 2.7.4.8
   ATP + GMP ⇌ ADP + GDP  (cytoplasm)
   Genes: HMPREF0971_RS14625

18. guanylate kinase (GMPdATP), EC 2.7.4.8
   dATP + GMP ⇌ dADP + GDP  (cytoplasm)
   Genes: HMPREF0971_RS14625

19. ATP:AMP Phosphotransferase Ec:2.7.4.11
   ATP + dAMP(2-) ⇌ ADP + dADP  (cytoplasm)
   Genes: HMPREF0971_RS02400

20. 5-Nucleotidase (GMP), EC 3.1.3.5
   GMP + H2O → Guanosine + phosphate  (cytoplasm)
   Genes: HMPREF0971_RS11790 or HMPREF0971_RS02440 or HMPREF0971_RS10885 or HMPREF0971_RS02445

21. 5-Nucleotidase (XMP), EC 3.1.3.5
   H2O + Xanthosine 5-phosphate → phosphate + xanthosine  (cytoplasm)
   Genes: HMPREF0971_RS10885 or HMPREF0971_RS02445 or HMPREF0971_RS11790 or HMPREF0971_RS02440

22. Purine-Nucleoside Phosphorylase (Xanthosine), EC 2.4.2.-, 2.4.2.1
   phosphate + xanthosine ⇌ alpha-D-Ribose 1-phosphate + Xanthine  (cytoplasm)
   Genes: HMPREF0971_RS00770 or HMPREF0971_RS04845

23. Purine-Nucleoside Phosphorylase (Adenosine), EC 2.4.2.1
   Adenosine + phosphate ⇌ Adenine + alpha-D-Ribose 1-phosphate  (cytoplasm)
   Genes: HMPREF0971_RS00770 or HMPREF0971_RS04845

24. Nucleoside-Diphosphate Kinase (ATP:GDP), EC 2.7.4.6
   ATP + GDP ⇌ ADP + GTP  (cytoplasm)

25. Nucleoside-Diphosphate Kinase (ATP:UDP), EC 2.7.4.6
   ATP + UDP ⇌ ADP + UTP  (cytoplasm)

26. CTP Synthase (NH3), EC 6.3.4.2
   ATP + Ammonium + UTP → ADP + CTP + 2 H+ + phosphate  (cytoplasm)
   Genes: HMPREF0971_RS00390

27. ribonucleoside-triphosphate reductase (CTP), EC 1.17.4.2
   CTP + Reduced thioredoxin → dCTP + H2O + Oxidized thioredoxin  (cytoplasm)
   Genes: HMPREF0971_RS12785

28. UTPcytidine 5-phosphotransferase, EC 2.7.1.48
   Cytidine + UTP → CMP + H+ + UDP  (cytoplasm)
   Genes: HMPREF0971_RS09765 or HMPREF0971_RS06415

29. ribonucleoside-triphosphate reductase (UTP), EC 1.17.4.2
   Reduced thioredoxin + UTP → dUTP + H2O + Oxidized thioredoxin  (cytoplasm)
   Genes: HMPREF0971_RS12785

30. 5-Nucleotidase (AMP), EC 3.1.3.5
   AMP + H2O → Adenosine + phosphate  (cytoplasm)
   Genes: HMPREF0971_RS02445 or HMPREF0971_RS10885 or HMPREF0971_RS02440 or HMPREF0971_RS11790

31. guanosine-3,5-bis(diphosphate) 3-diphosphatase, EC 3.1.7.2
   H2O + Guanosine 3,5-bis(diphosphate) → GDP + Diphosphate  (cytoplasm)
   Genes: HMPREF0971_RS03435

32. ribonucleoside-triphosphate reductase (ATP), EC 1.17.4.2
   ATP + Reduced thioredoxin → dATP + H2O + Oxidized thioredoxin  (cytoplasm)
   Genes: HMPREF0971_RS12785

33. ribonucleoside-triphosphate reductase (GTP), EC 1.17.4.2
   GTP + Reduced thioredoxin → dGTP + H2O + Oxidized thioredoxin  (cytoplasm)
   Genes: HMPREF0971_RS12785

34. Nucleoside triphosphate tripolyhydrolase, EC 3.1.5.1
   dGTP + H2O → Deoxyguanosine + triphosphate(5-)  (cytoplasm)
   Genes: HMPREF0971_RS08140

35. ATP:Deoxyguanosine 5-Phosphotransferase, EC 2.7.1.113
   ATP + Deoxyguanosine → ADP + dGMP + H+  (cytoplasm)
   Genes: (HMPREF0971_RS02535 or HMPREF0971_RS02540) and (HMPREF0971_RS02535 or HMPREF0971_RS02540)

36. Deoxyguanylate Kinase (dGMP:ATP), EC 2.7.4.12, 2.7.4.13, 2.7.4.8
   ATP + dGMP ⇌ ADP + dGDP  (cytoplasm)
   Genes: HMPREF0971_RS14625

37. 5-Nucleotidase (dGMP), EC 3.1.3.5, 3.1.3.89
   dGMP + H2O → Deoxyguanosine + phosphate  (cytoplasm)
   Genes: HMPREF0971_RS02440 or HMPREF0971_RS11790 or HMPREF0971_RS02445 or HMPREF0971_RS10885

38. adenylate kinase (Inorganic triphosphate), EC 2.7.4.3
   AMP + triphosphate(5-) ⇌ ADP + Diphosphate  (cytoplasm)
   Genes: HMPREF0971_RS02400

39. Thymidine Kinase (ATP:Thymidine), EC 2.7.1.145, 2.7.1.21
   ATP + Thymidine → ADP + dTMP + H+  (cytoplasm)
   Genes: HMPREF0971_RS02160

40. DTMP Kinase, EC 2.7.4.12, 2.7.4.13, 2.7.4.9
   ATP + dTMP → ADP + dTDP  (cytoplasm)

41. Nucleoside-Diphosphate Kinase (ATP:dTDP), EC 2.7.4.6
   ATP + dTDP ⇌ ADP + dTTP  (cytoplasm)

42. uridylate kinase (UMP), EC 2.7.4.22
   ATP + UMP → ADP + UDP  (cytoplasm)

43. Deoxyadenosine Kinase, EC 2.7.1.145, 2.7.1.74, 2.7.1.76
   ATP + 2-deoxyadenosine → ADP + dAMP(2-) + H+  (cytoplasm)
   Genes: (HMPREF0971_RS02540 or HMPREF0971_RS02535) and (HMPREF0971_RS02535 or HMPREF0971_RS02540)

44. 5-Nucleotidase (dAMP), EC 3.1.3.5, 3.1.3.89
   dAMP(2-) + H2O → 2-deoxyadenosine + phosphate  (cytoplasm)
   Genes: HMPREF0971_RS02445 or HMPREF0971_RS10885 or HMPREF0971_RS02440 or HMPREF0971_RS11790

Genes: HMPREF0971_RS10885, HMPREF0971_RS11790, HMPREF0971_RS02400, HMPREF0971_RS11085, HMPREF0971_RS00390, HMPREF0971_RS09765, HMPREF0971_RS06415, HMPREF0971_RS01805, HMPREF0971_RS01960, HMPREF0971_RS02540, HMPREF0971_RS02535, HMPREF0971_RS14625, HMPREF0971_RS02160, HMPREF0971_RS04845, HMPREF0971_RS00770, HMPREF0971_RS04885, HMPREF0971_RS03785, HMPREF0971_RS02445, HMPREF0971_RS02440, HMPREF0971_RS08140, HMPREF0971_RS03435, HMPREF0971_RS12785